# Protein homeostasis > ubiquitin-proteasome system > ubiquitin-fold protein conjugation > Cullin-based ubiquitylation complexes > CUL3-BTB E3 ubiquitin ligase complexes > BTB/POZ substrate adaptor activities > substate adaptor (BT)

Organism: Selaginella moellendorffii
Source: MapMan bin assignment (PLAZA 5.0)

Genes assigned to this bin (1):
- SMO141G0266

Identifier: 19.2.2.8.2.2.4
Parent bin: Protein homeostasis > ubiquitin-proteasome system > ubiquitin-fold protein conjugation > Cullin-based ubiquitylation complexes > CUL3-BTB E3 ubiquitin ligase complexes > BTB/POZ substrate adaptor activities
